One subsystem of AGORA2 Burkholderia cenocepacia J2315, a genome-scale metabolic model of Burkholderia cenocepacia J2315, version 2.01: 3 reactions and 12 genes.

- 3-Hydroxy-OPC4-CoA + Nicotinamide adenine dinucleotide <=> 3-Oxo-OPC4-CoA + proton + Nicotinamide adenine dinucleotide - reduced in the cytosol. 3-Hydroxy-OPC4-CoA :NAD+ Oxidoreductase, encoded by WP_006493286.1 or WP_006485745.1 or WP_006485315.1 or WL90_RS20705 [WP_006483642.1] or QU43_RS72330 or QU43_RS46435 or QU43_RS40975 or QU43_RS40140 or WP_006483967.1 or QU43_RS65840 or WL90_RS09940 [WP_006483901.1] or QU43_RS42670.
- 3-Hydroxy-OPC6-CoA + Nicotinamide adenine dinucleotide <=> 3-Oxo-OPC6-CoA + proton + Nicotinamide adenine dinucleotide - reduced in the cytosol. 3-Hydroxy-OPC6-CoA:NAD+ Oxidoreductase, encoded by WL90_RS20705 [WP_006483642.1] or WP_006485745.1 or WP_006485315.1 or WP_006493286.1 or QU43_RS42670 or QU43_RS65840 or WL90_RS09940 [WP_006483901.1] or WP_006483967.1 or QU43_RS46435 or QU43_RS40140 or QU43_RS40975 or QU43_RS72330.
- 3-Hydroxy-OPC8-CoA + Nicotinamide adenine dinucleotide <=> 3-Oxo-OPC8-CoA + proton + Nicotinamide adenine dinucleotide - reduced in the cytosol. 3-Hydroxy-OPC8-CoA:NAD+ Oxidoreductase, encoded by WL90_RS20705 [WP_006483642.1] or WP_006485315.1 or WP_006485745.1 or WP_006493286.1 or QU43_RS42670 or QU43_RS65840 or WL90_RS09940 [WP_006483901.1] or WP_006483967.1 or QU43_RS46435 or QU43_RS40140 or QU43_RS40975 or QU43_RS72330.

Subsystem: Fatty acid biosynthesis